Organism: Jhaorihella thermophila. Proteins placed by automatic annotation (unreviewed entries).

Sub-pathway: 3-deoxy-D-manno-octulosonate from D-ribulose 5-phosphate
Step 2 of 3: 3-deoxy-8-phosphooctulonate synthase (EC 2.5.1.55). Genes: kdsA (SAMN05421751_109110, A0A1H5X0V9)
  D-arabinose 5-phosphate + phosphoenolpyruvate + H2O = 3-deoxy-alpha-D-manno-2-octulosonate-8-phosphate + phosphate [RHEA:14053]

Pathway: 3-deoxy-D-manno-octulosonate biosynthesis (carbohydrate biosynthesis) in Jhaorihella thermophila.
